One subsystem of AGORA2 Clostridium sporogenes PA 3679, a genome-scale metabolic model of Clostridium sporogenes PA 3679, version 2.01: 14 reactions and 15 genes.

reaction | equation | compartment | EC | gene rule | PMID
ATP phosphoribosyltransferase | ATP + 5-Phospho-alpha-D-ribose 1-diphosphate → Diphosphate + 1-(5-Phosphoribosyl)-ATP | cytosol | 2.4.2.17 | 1075091.3.987_2.peg or 1075091.3.988_1.peg | -
phosphoribosyl-ATP pyrophosphatase | Water + 1-(5-Phosphoribosyl)-ATP → proton + Diphosphate + 1-(5-Phosphoribosyl)-AMP | cytosol | 3.6.1.31 | 1075091.3.996_4.peg | -
phosphoribosyl-AMP cyclohydrolase | Water + 1-(5-Phosphoribosyl)-AMP → 1-(5-Phosphoribosyl)-5-[(5-phosphoribosylamino)methylideneamino]imidazole-4-carboxamide | cytosol | 3.5.4.19 | 1075091.3.995_5.peg | -
1-(5-phosphoribosyl)-5-[(5-phosphoribosylamino)methylideneamino)imidazole-4-carboxamide isomerase | 1-(5-Phosphoribosyl)-5-[(5-phosphoribosylamino)methylideneamino]imidazole-4-carboxamide ⇌ 5-[(5-phospho-1-deoxyribulos-1-ylamino)methylideneamino]-1-(5-phosphoribosyl)imidazole-4-carboxamide | cytosol | 5.3.1.16 | 1075091.3.992_6.peg | -
Imidazole-glycerol-3-phosphate synthase | L-glutamine + 5-[(5-phospho-1-deoxyribulos-1-ylamino)methylideneamino]-1-(5-phosphoribosyl)imidazole-4-carboxamide → 5-Amino-1-(5-Phospho-D-ribosyl)imidazole-4-carboxamide + D-erythro-1-(Imidazol-4-yl)glycerol 3-phosphate + L-glutamate + proton | cytosol | 2.4.2.- | 1075091.3.991_7.peg | -
imidazoleglycerol-phosphate dehydratase | D-erythro-1-(Imidazol-4-yl)glycerol 3-phosphate → Water + 3-(Imidazol-4-yl)-2-oxopropyl phosphate | cytosol | 4.2.1.19 | 1075091.3.990_8.peg | -
Histidinol-phosphate aminotransferase (EC 2.6.1.9) | 2-Oxoglutarate + L-Histidinol phosphate ⇌ L-glutamate + 3-(Imidazol-4-yl)-2-oxopropyl phosphate | cytosol | 2.6.1.9 | 1075091.3.993_9.peg | -
formimidoylglutamase | N-Formimidoyl-L-glutamate + Water + proton → Formamide + L-glutamate | cytosol | 3.5.3.8 | IYC_RS05850 | -
histidinol-phosphatase | Water + L-Histidinol phosphate → L-Histidinol + hydrogenphosphate | cytosol | 3.1.3.15 | 1075091.3.3154_11.peg | -
histidinol dehydrogenase | Water + L-Histidinol + 2 Nicotinamide adenine dinucleotide → 3 proton + L-histidine + 2 Nicotinamide adenine dinucleotide - reduced | cytosol | 1.1.1.23 | 1075091.3.989_15.peg | -
L-histidinol:NAD+ oxidoreductase | L-Histidinol + Nicotinamide adenine dinucleotide ⇌ proton + L-Histidinal + Nicotinamide adenine dinucleotide - reduced | cytosol | - | (hisD or IYC_RS14420) or (hisD or IYC_RS14420) | -
L-histidinal:NAD+ oxidoreductase | Water + L-Histidinal + Nicotinamide adenine dinucleotide → 2 proton + L-histidine + Nicotinamide adenine dinucleotide - reduced | cytosol | - | (IYC_RS14420 or hisD) or (hisD or IYC_RS14420) | -
Imidazole Acetaldeyde Dehydrogenase | Water + imidazole-4-acetaldehyde + Nicotinamide adenine dinucleotide → 2 proton + imidazol-4-ylacetate + Nicotinamide adenine dinucleotide - reduced | cytosol | 1.2.1.3 | CLSPO_RS05610 or IYC_RS17580 | -
iad[c] amidohydrolase | Water + Indole-3-acetamide → indole-3-acetate + Ammonium | cytosol | 3.5.1.4 | - | -

Genes: 1075091.3.987_2.peg, 1075091.3.988_1.peg, IYC_RS05850, 1075091.3.989_15.peg, hisD, IYC_RS14420, 1075091.3.3154_11.peg, 1075091.3.993_9.peg, 1075091.3.991_7.peg, 1075091.3.990_8.peg, CLSPO_RS05610, IYC_RS17580, 1075091.3.995_5.peg, 1075091.3.996_4.peg, 1075091.3.992_6.peg

Subsystem: Histidine metabolism